Peptidoglycan biosynthesis in Methylobacterium nonmethylotrophicum

Class: Cell wall biogenesis. Proteins placed by automatic annotation (unreviewed entries).

Member: D-alanine--D-alanine ligase (EC 6.3.2.4). Genes: ddl (EU555_00260, A0A4Z0NXP3)
  2 D-alanine + ATP = D-alanyl-D-alanine + ADP + phosphate + H(+) [RHEA:11224]
Member: UDP-N-acetylmuramate dehydrogenase (EC 1.3.1.98). Genes: murB (EU555_31525, A0A4Z0NFD3)
  UDP-N-acetyl-alpha-D-muramate + NADP(+) = UDP-N-acetyl-3-O-(1-carboxyvinyl)-alpha-D-glucosamine + NADPH + H(+) [RHEA:12248]
Member: glutamate racemase (EC 5.1.1.3). Genes: murI (EU555_11405, A0A4Z0NU55)
  L-glutamate = D-glutamate [RHEA:12813]
Member: UDP-N-acetylmuramoyl-L-alanine--D-glutamate ligase (EC 6.3.2.9). Genes: murD (EU555_13805, A0A4Z0NRR4)
  UDP-N-acetyl-alpha-D-muramoyl-L-alanine + D-glutamate + ATP = UDP-N-acetyl-alpha-D-muramoyl-L-alanyl-D-glutamate + ADP + phosphate + H(+) [RHEA:16429]
Member: UDP-N-acetylglucosamine 1-carboxyvinyltransferase (EC 2.5.1.7). Genes: murA (EU555_20575, A0A4Z0NMR7)
  phosphoenolpyruvate + UDP-N-acetyl-alpha-D-glucosamine = UDP-N-acetyl-3-O-(1-carboxyvinyl)-alpha-D-glucosamine + phosphate [RHEA:18681]
Member: UDP-N-acetylmuramate--L-alanine ligase (EC 6.3.2.8). Genes: murC (EU555_31515, A0A4Z0NGH1)
  UDP-N-acetyl-alpha-D-muramate + L-alanine + ATP = UDP-N-acetyl-alpha-D-muramoyl-L-alanine + ADP + phosphate + H(+) [RHEA:23372]
Member: UDP-N-acetylmuramoyl-L-alanyl-D-glutamate--2,6-diaminopimelate ligase (EC 6.3.2.13). Genes: murE (EU555_13790, A0A4Z0NPW5)
  UDP-N-acetyl-alpha-D-muramoyl-L-alanyl-D-glutamate + meso-2,6-diaminopimelate + ATP = UDP-N-acetyl-alpha-D-muramoyl-L-alanyl-gamma-D-glutamyl-meso-2,6-diaminopimelate + ADP + phosphate + H(+) [RHEA:23676]
Member: peptidoglycan glycosyltransferase (EC 2.4.99.28). Genes: EU555_32200 (A0A4Z0NG48), pbpC (EU555_19820, A0A4Z0NN19), mtgA (EU555_16220, A0A4Z0NRF9), EU555_11720 (A0A4Z0NRP9), EU555_11595 (A0A4Z0NSA6), EU555_08275 (A0A4Z0NTJ4), EU555_10505 (A0A4Z0NVB4)
  [GlcNAc-(1->4)-Mur2Ac(oyl-L-Ala-gamma-D-Glu-L-Lys-D-Ala-D-Ala)](n)-di-trans,octa-cis-undecaprenyl diphosphate + beta-D-GlcNAc-(1->4)-Mur2Ac(oyl-L-Ala-gamma-D-Glu-L-Lys-D-Ala-D-Ala)-di-trans,octa-cis-undecaprenyl diphosphate = [GlcNAc-(1->4)-Mur2Ac(oyl-L-Ala-gamma-D-Glu-L-Lys-D-Ala-D-Ala)](n+1)-di-trans,octa-cis-undecaprenyl diphosphate + di-trans,octa-cis-undecaprenyl diphosphate + H(+) [RHEA:23708]
Member: UDP-N-acetylmuramoyl-tripeptide--D-alanyl-D-alanine ligase (EC 6.3.2.10). Genes: murF (EU555_13795, A0A4Z0NPY9)
  D-alanyl-D-alanine + UDP-N-acetyl-alpha-D-muramoyl-L-alanyl-gamma-D-glutamyl-meso-2,6-diaminopimelate + ATP = UDP-N-acetyl-alpha-D-muramoyl-L-alanyl-gamma-D-glutamyl-meso-2,6-diaminopimeloyl-D-alanyl-D-alanine + ADP + phosphate + H(+) [RHEA:28374]
Member: phospho-N-acetylmuramoyl-pentapeptide-transferase (EC 2.7.8.13). Genes: mraY (EU555_13800, A0A4Z0NR20)
  UDP-N-acetyl-alpha-D-muramoyl-L-alanyl-gamma-D-glutamyl-meso-2,6-diaminopimeloyl-D-alanyl-D-alanine + di-trans,octa-cis-undecaprenyl phosphate = di-trans,octa-cis-undecaprenyl diphospho-N-acetyl-alpha-D-muramoyl-L-alanyl-D-glutamyl-meso-2,6-diaminopimeloyl-D-alanyl-D-alanine + UMP [RHEA:28386]
Member: undecaprenyldiphospho-muramoylpentapeptide beta-N-acetylglucosaminyltransferase (EC 2.4.1.227). Genes: murG (EU555_31510, A0A4Z0NGR6)
  di-trans,octa-cis-undecaprenyl diphospho-N-acetyl-alpha-D-muramoyl-L-alanyl-D-glutamyl-meso-2,6-diaminopimeloyl-D-alanyl-D-alanine + UDP-N-acetyl-alpha-D-glucosamine = di-trans,octa-cis-undecaprenyl diphospho-[N-acetyl-alpha-D-glucosaminyl-(1->4)]-N-acetyl-alpha-D-muramoyl-L-alanyl-D-glutamyl-meso-2,6-diaminopimeloyl-D-alanyl-D-alanine + UDP + H(+) [RHEA:31227]
Other members. Genes: EU555_34295 (A0A4Z0ND33), murJ (EU555_34305, A0A4Z0NEI7), EU555_31670 (A0A4Z0NGV3), EU555_25525 (A0A4Z0NI82), EU555_25115 (A0A4Z0NIU4), EU555_26405 (A0A4Z0NIY7), EU555_25500 (A0A4Z0NJD4), EU555_23820 (A0A4Z0NK92), EU555_24190 (A0A4Z0NKP5), EU555_20210 (A0A4Z0NKX3), EU555_24100 (A0A4Z0NL93), EU555_22180 (A0A4Z0NM61), EU555_22110 (A0A4Z0NME9), EU555_17475 (A0A4Z0NNZ3), EU555_18335 (A0A4Z0NPE6), EU555_15485 (A0A4Z0NQL6), EU555_12645 (A0A4Z0NR77), EU555_07950 (A0A4Z0NUW4), EU555_02345 (A0A4Z0NYR4), EU555_00750 (A0A4Z0NZ80)
